A KEGG organism pathway
Organism: Agathobaculum sp. NTUH-O15-33 (Prokaryotes > Bacteria > Clostridia > Agathobaculum)
The steps and any description are KEGG's general ones. This genome's genes are matched to them by orthology.

## Reactions
- Malonyl-CoA + Acyl-carrier protein => Malonyl-[acyl-carrier protein]. Malonyl-CoA + Acyl-carrier protein <=> CoA + Malonyl-[acyl-carrier protein] (R01626, EC 2.3.1.39). Catalysed by [acyl-carrier-protein] S-malonyltransferase: fabD (RWV98_03770).

Name of this pathway: Mycolic acid biosynthesis - Agathobaculum sp. NTUH-O15-33
KEGG pathway agat00074
Class: Metabolism > Lipid metabolism

Mycolic acids are alpha-alkyl, beta-hydroxy long-chain fatty acids, which are essential components of the cell walls of mycobacteria and related bacteria such as Nocardia and Rhodococcus. The structures of mycolic acids are composed of a meromycolic chain and an alpha-branch. Functional groups and carbon chain lengths vary depending on the genus, species and strain levels of bacteria. Corynebacteria also synthesize mycolic acids, called corynomycolic acids, which are shorter and less modified than mycobacterial mycolic acids. In mycobacteria, the biosynthetic pathway starts with de novo synthesis and elongation of fatty acids by FAS I and FAS II, respectively. FAS II products undergo further elongation, desaturation and modification to produce meromycolic acids, while carboxylation of very-long-chain acyl-CoA further elongated by FAS I yields carboxyacyl-CoA (alpha-branch). Mycolic beta-ketoester formed by condensation of the activated meromycolic chain and the carboxylated acyl chain, upon reduction, leads to the mature mycolate, TMM (trehalose monomycolate). Mycolyltransferase (Ag85) then catalyzes the transfer of a mycolate from TMM to the cell wall arabinogalactan and to other TMMs to form mAGP and TDM (trehalose dimycolate), respectively.
